Organism: Theobroma cacao
Source: PlantRegMap
Method: promoter scan with the factor's binding motif, no further support

Genes with the motif in their promoter (740):
Thecc1EG006517 Thecc1EG024826 Thecc1EG008910 Thecc1EG029830 Thecc1EG020389 Thecc1EG031455 Thecc1EG021477 Thecc1EG014643 Thecc1EG034135 Thecc1EG015653 Thecc1EG038802 Thecc1EG034935 Thecc1EG002942 Thecc1EG020331 Thecc1EG016652 Thecc1EG020353 Thecc1EG030235 Thecc1EG001193 Thecc1EG042507 Thecc1EG010872 Thecc1EG039087 Thecc1EG029415 Thecc1EG045452 Thecc1EG026980 Thecc1EG012973
Thecc1EG022950 Thecc1EG005724 Thecc1EG025678 Thecc1EG029816 Thecc1EG000828 Thecc1EG016048 Thecc1EG007025 Thecc1EG032175 Thecc1EG027410 Thecc1EG028707 Thecc1EG016733 Thecc1EG012040 Thecc1EG020675 Thecc1EG029457 Thecc1EG016186 Thecc1EG033317 Thecc1EG021164 Thecc1EG010133 Thecc1EG029694 Thecc1EG020534 Thecc1EG045219 Thecc1EG021067 Thecc1EG001888 Thecc1EG006928 Thecc1EG020018
Thecc1EG006310 Thecc1EG011113 Thecc1EG015980 Thecc1EG023306 Thecc1EG007088 Thecc1EG014522 Thecc1EG005082 Thecc1EG017083 Thecc1EG005355 Thecc1EG042183 Thecc1EG006140 Thecc1EG015461 Thecc1EG003703 Thecc1EG021441 Thecc1EG020411 Thecc1EG012504 Thecc1EG043026 Thecc1EG038923 Thecc1EG004977 Thecc1EG024626 Thecc1EG028837 Thecc1EG020463 Thecc1EG000431 Thecc1EG041076 Thecc1EG036791
Thecc1EG006713 Thecc1EG013524 Thecc1EG042605 Thecc1EG025263 Thecc1EG039448 Thecc1EG038119 Thecc1EG008042 Thecc1EG033346 Thecc1EG025219 Thecc1EG036129 Thecc1EG018320 Thecc1EG015684 Thecc1EG026112 Thecc1EG038233 Thecc1EG000392 Thecc1EG030438 Thecc1EG032203 Thecc1EG020258 Thecc1EG025459 Thecc1EG029800 Thecc1EG035039 Thecc1EG004912 Thecc1EG030991 Thecc1EG010975 Thecc1EG002762
Thecc1EG017356 Thecc1EG012192 Thecc1EG015432 Thecc1EG012162 Thecc1EG002902 Thecc1EG028207 Thecc1EG044830 Thecc1EG024161 Thecc1EG006299 Thecc1EG011966 Thecc1EG034134 Thecc1EG026214 Thecc1EG037478 Thecc1EG035350 Thecc1EG033493 Thecc1EG004702 Thecc1EG013882 Thecc1EG029743 Thecc1EG011600 Thecc1EG000673 Thecc1EG019971 Thecc1EG000194 Thecc1EG004481 Thecc1EG037589 Thecc1EG025696
Thecc1EG017355 Thecc1EG044736 Thecc1EG039264 Thecc1EG016983 Thecc1EG017158 Thecc1EG010275 Thecc1EG041700 Thecc1EG005181 Thecc1EG021586 Thecc1EG027118 Thecc1EG025933 Thecc1EG035360 Thecc1EG006796 Thecc1EG035034 Thecc1EG040698 Thecc1EG011860 Thecc1EG000682 Thecc1EG019668 Thecc1EG024891 Thecc1EG042003 Thecc1EG046890 Thecc1EG047045 Thecc1EG001035 Thecc1EG042312 Thecc1EG001539
Thecc1EG017745 Thecc1EG003129 Thecc1EG028492 Thecc1EG030919 Thecc1EG014902 Thecc1EG027311 Thecc1EG005200 Thecc1EG042294 Thecc1EG030863 Thecc1EG019813 Thecc1EG028726 Thecc1EG007949 Thecc1EG016380 Thecc1EG002784 Thecc1EG005870 Thecc1EG024635 Thecc1EG011771 Thecc1EG016350 Thecc1EG012656 Thecc1EG029382 Thecc1EG025446 Thecc1EG015192 Thecc1EG021967 Thecc1EG037252 Thecc1EG043224
Thecc1EG021676 Thecc1EG021755 Thecc1EG042286 Thecc1EG037147 Thecc1EG034622 Thecc1EG004254 Thecc1EG011083 Thecc1EG025052 Thecc1EG035474 Thecc1EG010899 Thecc1EG034586 Thecc1EG011859 Thecc1EG018948 Thecc1EG041715 Thecc1EG042636 Thecc1EG004222 Thecc1EG030968 Thecc1EG044877 Thecc1EG028708 Thecc1EG037639 Thecc1EG021765 Thecc1EG004470 Thecc1EG004494 Thecc1EG025920 Thecc1EG038713
Thecc1EG047056 Thecc1EG040461 Thecc1EG022216 Thecc1EG011092 Thecc1EG018849 Thecc1EG040905 Thecc1EG029650 Thecc1EG015527 Thecc1EG029744 Thecc1EG003001 Thecc1EG001538 Thecc1EG046707 Thecc1EG018330 Thecc1EG007414 Thecc1EG014489 Thecc1EG004591 Thecc1EG002342 Thecc1EG042606 Thecc1EG040867 Thecc1EG021660 Thecc1EG005951 Thecc1EG041506 Thecc1EG005939 Thecc1EG025816 Thecc1EG024558
Thecc1EG036394 Thecc1EG040445 Thecc1EG040920 Thecc1EG028741 Thecc1EG021959 Thecc1EG009668 Thecc1EG021371 Thecc1EG004346 Thecc1EG045539 Thecc1EG040074 Thecc1EG006305 Thecc1EG030353 Thecc1EG034194 Thecc1EG001757 Thecc1EG005337 Thecc1EG032110 Thecc1EG024145 Thecc1EG034561 Thecc1EG035806 Thecc1EG046702 Thecc1EG025347 Thecc1EG047055 Thecc1EG035142 Thecc1EG028296 Thecc1EG010576
Thecc1EG016668 Thecc1EG034896 Thecc1EG013100 Thecc1EG016099 Thecc1EG038397 Thecc1EG006058 Thecc1EG030977 Thecc1EG011861 Thecc1EG001248 Thecc1EG029414 Thecc1EG016281 Thecc1EG026025 Thecc1EG001612 Thecc1EG039859 Thecc1EG002011 Thecc1EG008311 Thecc1EG007194 Thecc1EG029224 Thecc1EG043371 Thecc1EG030892 Thecc1EG011608 Thecc1EG037904 Thecc1EG001023 Thecc1EG032525 Thecc1EG021661
Thecc1EG045149 Thecc1EG037713 Thecc1EG022132 Thecc1EG043446 Thecc1EG040388 Thecc1EG026379 Thecc1EG026689 Thecc1EG042510 Thecc1EG043208 Thecc1EG020487 Thecc1EG042968 Thecc1EG042323 Thecc1EG034760 Thecc1EG000243 Thecc1EG043370 Thecc1EG008738 Thecc1EG004322 Thecc1EG029272 Thecc1EG020242 Thecc1EG041052 Thecc1EG011271 Thecc1EG037311 Thecc1EG007388 Thecc1EG034558 Thecc1EG016564
Thecc1EG044781 Thecc1EG019537 Thecc1EG043879 Thecc1EG037731 Thecc1EG020110 Thecc1EG009678 Thecc1EG009759 Thecc1EG008082 Thecc1EG034305 Thecc1EG042632 Thecc1EG014905 Thecc1EG016788 Thecc1EG027786 Thecc1EG014458 Thecc1EG039592 Thecc1EG043127 Thecc1EG038463 Thecc1EG037721 Thecc1EG045260 Thecc1EG005005 Thecc1EG030023 Thecc1EG028518 Thecc1EG006600 Thecc1EG026514 Thecc1EG026086
Thecc1EG010715 Thecc1EG022738 Thecc1EG034946 Thecc1EG046224 Thecc1EG018069 Thecc1EG010748 Thecc1EG042998 Thecc1EG033806 Thecc1EG021878 Thecc1EG013925 Thecc1EG028976 Thecc1EG034441 Thecc1EG037811 Thecc1EG031601 Thecc1EG014825 Thecc1EG006027 Thecc1EG040058 Thecc1EG015428 Thecc1EG042556 Thecc1EG025756 Thecc1EG025479 Thecc1EG005314 Thecc1EG018529 Thecc1EG035287 Thecc1EG022138
Thecc1EG000464 Thecc1EG041845 Thecc1EG019920 Thecc1EG031134 Thecc1EG004037 Thecc1EG020228 Thecc1EG012066 Thecc1EG021815 Thecc1EG025728 Thecc1EG035690 Thecc1EG019671 Thecc1EG022769 Thecc1EG022394 Thecc1EG007264 Thecc1EG020006 Thecc1EG010187 Thecc1EG044677 Thecc1EG022012 Thecc1EG034223 Thecc1EG043595 Thecc1EG015810 Thecc1EG017639 Thecc1EG039092 Thecc1EG023948 Thecc1EG003128
Thecc1EG015463 Thecc1EG024598 Thecc1EG010503 Thecc1EG006130 Thecc1EG022598 Thecc1EG025475 Thecc1EG025688 Thecc1EG041920 Thecc1EG005225 Thecc1EG000955 Thecc1EG032325 Thecc1EG038586 Thecc1EG007826 Thecc1EG039688 Thecc1EG044405 Thecc1EG002034 Thecc1EG022137 Thecc1EG026823 Thecc1EG006908 Thecc1EG001970 Thecc1EG012231 Thecc1EG000154 Thecc1EG032161 Thecc1EG035997 Thecc1EG012274
Thecc1EG036028 Thecc1EG038202 Thecc1EG025437 Thecc1EG038506 Thecc1EG016269 Thecc1EG004137 Thecc1EG046231 Thecc1EG000623 Thecc1EG000362 Thecc1EG034892 Thecc1EG037760 Thecc1EG010612 Thecc1EG018167 Thecc1EG028807 Thecc1EG016492 Thecc1EG014407 Thecc1EG044066 Thecc1EG017267 Thecc1EG043179 Thecc1EG024761 Thecc1EG025345 Thecc1EG026819 Thecc1EG042173 Thecc1EG016701 Thecc1EG004436
Thecc1EG029409 Thecc1EG043228 Thecc1EG005852 Thecc1EG003008 Thecc1EG015838 Thecc1EG041699 Thecc1EG033951 Thecc1EG014027 Thecc1EG027073 Thecc1EG035067 Thecc1EG039290 Thecc1EG034078 Thecc1EG040313 Thecc1EG032246 Thecc1EG034585 Thecc1EG043432 Thecc1EG012800 Thecc1EG010069 Thecc1EG036577 Thecc1EG041698 Thecc1EG004884 Thecc1EG007395 Thecc1EG029667 Thecc1EG038176 Thecc1EG045682
Thecc1EG029662 Thecc1EG006603 Thecc1EG035066 Thecc1EG016928 Thecc1EG003164 Thecc1EG006601 Thecc1EG000918 Thecc1EG014089 Thecc1EG045137 Thecc1EG032491 Thecc1EG008128 Thecc1EG020371 Thecc1EG034784 Thecc1EG036279 Thecc1EG029069 Thecc1EG034314 Thecc1EG045113 Thecc1EG015650 Thecc1EG034026 Thecc1EG019939 Thecc1EG016102 Thecc1EG034891 Thecc1EG007222 Thecc1EG004839 Thecc1EG020910
Thecc1EG026381 Thecc1EG033715 Thecc1EG007105 Thecc1EG020756 Thecc1EG033907 Thecc1EG043735 Thecc1EG030310 Thecc1EG041151 Thecc1EG033381 Thecc1EG037955 Thecc1EG012335 Thecc1EG043128 Thecc1EG042242 Thecc1EG044351 Thecc1EG037662 Thecc1EG004743 Thecc1EG011899 Thecc1EG004447 Thecc1EG037890 Thecc1EG004534 Thecc1EG008130 Thecc1EG017288 Thecc1EG017042 Thecc1EG028630 Thecc1EG034378
Thecc1EG018979 Thecc1EG033634 Thecc1EG002551 Thecc1EG034306 Thecc1EG008292 Thecc1EG022179 Thecc1EG006012 Thecc1EG017177 Thecc1EG030058 Thecc1EG029570 Thecc1EG023711 Thecc1EG042563 Thecc1EG015806 Thecc1EG014912 Thecc1EG029674 Thecc1EG044444 Thecc1EG006602 Thecc1EG006702 Thecc1EG016109 Thecc1EG008318 Thecc1EG011272 Thecc1EG030256 Thecc1EG039194 Thecc1EG000057 Thecc1EG034261
Thecc1EG037160 Thecc1EG029983 Thecc1EG019085 Thecc1EG033386 Thecc1EG024362 Thecc1EG005028 Thecc1EG045523 Thecc1EG036327 Thecc1EG045543 Thecc1EG006783 Thecc1EG032194 Thecc1EG014772 Thecc1EG030338 Thecc1EG036789 Thecc1EG019096 Thecc1EG019161 Thecc1EG033484 Thecc1EG045967 Thecc1EG025968 Thecc1EG013775 Thecc1EG016854 Thecc1EG027499 Thecc1EG037076 Thecc1EG027785 Thecc1EG015050
Thecc1EG014571 Thecc1EG015433 Thecc1EG004913 Thecc1EG007967 Thecc1EG004478 Thecc1EG042717 Thecc1EG011715 Thecc1EG001551 Thecc1EG023986 Thecc1EG000695 Thecc1EG036867 Thecc1EG011674 Thecc1EG045372 Thecc1EG034468 Thecc1EG004275 Thecc1EG012409 Thecc1EG001246 Thecc1EG042174 Thecc1EG040945 Thecc1EG034019 Thecc1EG016996 Thecc1EG000363 Thecc1EG004668 Thecc1EG034948 Thecc1EG046223
Thecc1EG021536 Thecc1EG005531 Thecc1EG040932 Thecc1EG023810 Thecc1EG036519 Thecc1EG025810 Thecc1EG025653 Thecc1EG000674 Thecc1EG030904 Thecc1EG011191 Thecc1EG007294 Thecc1EG041634 Thecc1EG046930 Thecc1EG034869 Thecc1EG046937 Thecc1EG019698 Thecc1EG031929 Thecc1EG021929 Thecc1EG021916 Thecc1EG012594 Thecc1EG006865 Thecc1EG031586 Thecc1EG011672 Thecc1EG015225 Thecc1EG026685
Thecc1EG029661 Thecc1EG003118 Thecc1EG018453 Thecc1EG019902 Thecc1EG036453 Thecc1EG038899 Thecc1EG018331 Thecc1EG023811 Thecc1EG006317 Thecc1EG036391 Thecc1EG015188 Thecc1EG010673 Thecc1EG030437 Thecc1EG038409 Thecc1EG027569 Thecc1EG029760 Thecc1EG021600 Thecc1EG044453 Thecc1EG016770 Thecc1EG011702 Thecc1EG034284 Thecc1EG030636 Thecc1EG016572 Thecc1EG031348 Thecc1EG045577
Thecc1EG037284 Thecc1EG029564 Thecc1EG011641 Thecc1EG015881 Thecc1EG024889 Thecc1EG035500 Thecc1EG008928 Thecc1EG002856 Thecc1EG004783 Thecc1EG029252 Thecc1EG005477 Thecc1EG002427 Thecc1EG030602 Thecc1EG029493 Thecc1EG021684 Thecc1EG029304 Thecc1EG025953 Thecc1EG045652 Thecc1EG037113 Thecc1EG022108 Thecc1EG040740 Thecc1EG037595 Thecc1EG029828 Thecc1EG046935 Thecc1EG034472
Thecc1EG027014 Thecc1EG000131 Thecc1EG001323 Thecc1EG011017 Thecc1EG034748 Thecc1EG027505 Thecc1EG009037 Thecc1EG009082 Thecc1EG029753 Thecc1EG030762 Thecc1EG012023 Thecc1EG010485 Thecc1EG036269 Thecc1EG039203 Thecc1EG004006 Thecc1EG014202 Thecc1EG011354 Thecc1EG011913 Thecc1EG041188 Thecc1EG042961 Thecc1EG015554 Thecc1EG004127 Thecc1EG025048 Thecc1EG014648 Thecc1EG034404
Thecc1EG012202 Thecc1EG040759 Thecc1EG015283 Thecc1EG041831 Thecc1EG015286 Thecc1EG012024 Thecc1EG012089 Thecc1EG046950 Thecc1EG044452 Thecc1EG042287 Thecc1EG007512 Thecc1EG012421 Thecc1EG004782 Thecc1EG014448 Thecc1EG041801 Thecc1EG025591 Thecc1EG007803 Thecc1EG028977 Thecc1EG032209 Thecc1EG020375 Thecc1EG039514 Thecc1EG036972 Thecc1EG025985 Thecc1EG034795 Thecc1EG011238
Thecc1EG000937 Thecc1EG024983 Thecc1EG004495 Thecc1EG038181 Thecc1EG003145 Thecc1EG005280 Thecc1EG030245 Thecc1EG020227 Thecc1EG004681 Thecc1EG012163 Thecc1EG042833 Thecc1EG029371 Thecc1EG026686 Thecc1EG030352 Thecc1EG042227 Thecc1EG030573 Thecc1EG016836 Thecc1EG028013 Thecc1EG012069 Thecc1EG038069 Thecc1EG011378 Thecc1EG014532 Thecc1EG030008 Thecc1EG006157 Thecc1EG029645
Thecc1EG042253 Thecc1EG030410 Thecc1EG034360 Thecc1EG009663 Thecc1EG021528 Thecc1EG018676 Thecc1EG004685 Thecc1EG029425 Thecc1EG016347 Thecc1EG025849 Thecc1EG035463 Thecc1EG020417 Thecc1EG042727 Thecc1EG016065 Thecc1EG004667

Regulon: Thecc1EG019116 targets
